MapMan bin: External stimuli response > pathogen > pattern-triggered immunity (PTI) network > fungal elicitor response > chitin receptor protein kinase (CEBiP)
Species: Setaria viridis
Database: MapMan bin assignment (PLAZA 5.0)
Identifier: 26.9.1.2.2
Parent bin: External stimuli response > pathogen > pattern-triggered immunity (PTI) network > fungal elicitor response

Genes assigned to this bin (2):
- LOC117835820 (protein EARLY STARVATION 1, chloroplastic)
- LOC117842535 (chitin elicitor-binding protein)
